Lipoprotein biosynthesis (N-acyl transfer) in Christiangramia fulva

Class: Protein modification. Proteins placed by automatic annotation (unreviewed entries).

Member: apolipoprotein N-acyltransferase (EC 2.3.1.269). Genes: lnt (C7S20_00140, A0A2R3Z0M8)
  N-terminal S-1,2-diacyl-sn-glyceryl-L-cysteinyl-[lipoprotein] + a glycerophospholipid = N-acyl-S-1,2-diacyl-sn-glyceryl-L-cysteinyl-[lipoprotein] + a 2-acyl-sn-glycero-3-phospholipid + H(+) [RHEA:48228]
